One subsystem of Path2Models BMID000000140991, a genome-scale metabolic model of Schistosoma mansoni: 3 reactions and 2 genes.
The model assigns no subsystems; reactions are grouped by the KEGG pathway of their KEGG reaction, so a group may be only a fragment of its pathway. Arrows are two-way because the pipeline did not curate directions.

- H2O + MNXM9338 ⇌ MNXM7904 + D-galactopyranose in the intracellular. R07807_c (EC 3.2.1.23), encoded by Smp_011990.
- H2O + MNXM7904 ⇌ N-acetyl-D-galactosamine + MNXM9325 in the intracellular. R07810_c (EC 3.2.1.52), encoded by Smp_053900.
- H2O + MNXM9280 ⇌ N-acetyl-D-galactosamine + MNXM9325 in the intracellular. R07809_c (EC 3.2.1.52), encoded by Smp_053900.

Genes: Smp_011990, Smp_053900

Subsystem: Glycosaminoglycan degradation